EMBL GEMs Fontibacillus panacisegetis DSM 28129, a genome-scale metabolic model of Fontibacillus panacisegetis DSM 28129: subsystems with one or two reactions
The model file names no subsystems; reactions are grouped by the subsystem or pathway that their identifiers have in BiGG, VMH, KEGG or MetaCyc, so a group may be only a fragment of its pathway.

1 2 Propanediol Catabolism
1. R Propane 1 2 diol dehydratase
   (R)-Propane-1,2-diol -> H2O + Propanal  (cytosol)

Tyrosine metabolism
1. 5 carboxymethyl 2 hydroxymuconate delta isomerase, EC 5.3.3.10
   5-Carboxymethyl-2-hydroxymuconate -> 5-Carboxy-2-oxohept-3-enedioate  (cytosol)
2. 2-hydroxyhepta-2,4-diene-1,7-dioate isomerase
   2-Hydroxyhepta-2-4-dienedioate <-> 2-Oxohept-3-ene-1,7-dioate  (cytosol)
   Genes: WP_091230976.1

Vitamins & Cofactor Biosynthesis
1. [acyl-carrier-protein] phosphodiesterase, EC 3.1.4.14
   Acyl carrier protein + H2O -> Apoprotein + H+ + Pantetheine 4'-phosphate  (cytosol)
   Genes: WP_091226025.1

Propanoate metabolism
1. Acetyl-CoA synthase (propionate), EC 6.2.1.17
   ATP + Coenzyme A + Propionate (n-C3:0) -> AMP + Propanoyl-CoA + Diphosphate  (cytosol)
   Genes: WP_091227784.1
2. Propionyl-CoA carboxylase, EC 6.4.1.3
   ATP + Bicarbonate + Propanoyl-CoA -> ADP + H+ + (S)-Methylmalonyl-CoA + Phosphate  (cytosol)

Alternate Carbon, Butanediol Metabolism
1. Acetoin dehydrogenase
   Coenzyme A + Nicotinamide adenine dinucleotide + R Acetoin -> Acetaldehyde + Acetyl-CoA + H+ + Nicotinamide adenine dinucleotide - reduced  (cytosol)
   Genes: WP_091231276.1 and WP_091231279.1 and WP_091231282.1 and WP_091231489.1

Nucleotides
1. Adenylate kinase (d form)
   DAMP + DATP <-> 2 DADP  (cytosol)
   Genes: WP_091234551.1
2. Sulfate adenylyltransferase, EC 2.7.7.4
   ATP + H+ + Sulfate -> Adenosine 5'-phosphosulfate + Diphosphate  (cytosol)
   Genes: WP_091234590.1

Thiamine metabolism
1. 4 amino 5 hydroxymethyl 2 methylpyrimidine synthetase
   5-amino-1-(5-phospho-D-ribosyl)imidazole + 2 H+ -> 4-Amino-5-hydroxymethyl-2-methylpyrimidine + Glycolaldehyde + Phosphate  (cytosol)
2. Thiaminase, EC 3.5.99.2
   H2O + Thiamin -> 4-Amino-5-hydroxymethyl-2-methylpyrimidine + 4-Methyl-5-(2-hydroxyethyl)-thiazole + H+  (cytosol)
   Genes: WP_091228350.1

Purine metabolism (De novo)
1. Phosphoribosylaminoimidazole carboxylase  ATP dependent
   5-amino-1-(5-phospho-D-ribosyl)imidazole + ATP + CO2 + H2O -> 5-amino-1-(5-phospho-D-ribosyl)imidazole-4-carboxylate + ADP + 2 H+ + Phosphate  (cytosol)
   Genes: WP_091230151.1 and WP_091230155.1

Glycerolipid metabolism
1. Alcohol dehydrogenase  glycerol  NADP, EC 1.1.1.72
   D-Glyceraldehyde + H+ + Nicotinamide adenine dinucleotide phosphate - reduced -> Glycerol + Nicotinamide adenine dinucleotide phosphate  (cytosol)
   Genes: WP_091229715.1
2. Dihydroxyacetone kinase, EC 2.7.1.29
   ATP + Dihydroxyacetone -> ADP + Dihydroxyacetone phosphate + H+  (cytosol)
   Genes: WP_091230757.1 or WP_091236589.1

Sulfur metabolism
1. Adenosine 5'-phosphosulfate reductase;, EC 1.8.4.10
   Adenosine 5'-phosphosulfate + Reduced thioredoxin -> AMP + 2 H+ + Sulfite + Oxidized thioredoxin  (cytosol)
   Genes: WP_091234586.1
2. FMNH2 dependent monooxygenase
   Reduced FMN + O2 + Taurine -> Aminoacetaldehyde + FMN + H+ + H2O + Sulfite  (cytosol)
   Genes: WP_091236471.1

ATP-driven transport
1. L-arginine transport via ABC system, EC 3.6.3.21
   ATP [cytosol] + H2O [cytosol] + L-Arginine [extracellular space] -> ADP [cytosol] + L-Arginine [cytosol] + H+ [cytosol] + Phosphate [cytosol]
   Genes: WP_091227009.1 and WP_091227011.1 and WP_091233868.1

Alternate Carbon and Nitrogen source, Amines and Polyamines Metabolism
1. Betaine-aldehyde dehydrogenase, EC 1.2.1.8
   Betaine aldehyde + H2O + Nicotinamide adenine dinucleotide phosphate -> Glycine betaine + 2 H+ + Nicotinamide adenine dinucleotide phosphate - reduced  (cytosol)
2. CHOLINE-SULFATASE-RXN, EC 3.1.6.6
   H2O + Choline sulfate -> Choline + H+ + Sulfate  (cytosol)
   Genes: WP_091231157.1

Butanoate metabolism
1. R R  butanediol dehydrogenase, EC 1.1.1.4
   Nicotinamide adenine dinucleotide + R R 2 3 Butanediol <-> H+ + Nicotinamide adenine dinucleotide - reduced + R Acetoin  (cytosol)
   Genes: WP_091225888.1 or WP_091235673.1
2. HCO3 equilibration reaction, EC 4.2.1.1
   CO2 + H2O <-> H+ + Bicarbonate  (cytosol)
   Genes: WP_091227136.1 (can also be spontaneous)

Cellulose Metabolism
1. Cellobiose phosphorylase, EC 2.4.1.20
   Phosphate + Cellobiose <-> D-Glucose 1-phosphate + D-Glucose  (cytosol)
   Genes: WP_091231865.1

Other Amino Acid Metabolism
1. Choline dehydrogenase, EC 1.1.1.1
   Choline + Nicotinamide adenine dinucleotide -> Betaine aldehyde + H+ + Nicotinamide adenine dinucleotide - reduced  (cytosol)
   Genes: WP_091228352.1 or WP_091236459.1
2. D amino acid oxidase, EC 1.4.3.3
   D-Alanine + H2O + O2 -> Hydrogen peroxide + Ammonium + Pyruvate  (cytosol)
   Genes: WP_091225962.1

Secondary transporters
1. 2-dehydro-3-deoxy-D-gluconate transport via proton symport, reversible
   2-Dehydro-3-deoxy-D-gluconate [extracellular space] + H+ [extracellular space] <-> 2-Dehydro-3-deoxy-D-gluconate [cytosol] + H+ [cytosol]
2. D sorbitol transport in via proton symport
   H+ [extracellular space] + D-Sorbitol [extracellular space] -> H+ [cytosol] + D-Sorbitol [cytosol]
   Genes: WP_091226874.1

Folate biosynthesis
1. Dihydroneopterin aldolase
   Dihydroneopterin -> Glycolaldehyde + 2 Amino 4 hydroxy 6 hydroxymethyl 7 8 dihydropteridine  (cytosol)
   Genes: WP_091234810.1
2. Dihydropteroate synthase
   4-Aminobenzoate + 2 Amino 4 hydroxy 6 hydroxymethyl 7 8 dihydropteridine -> Dihydropteroate + H2O  (cytosol)
   Genes: WP_091234805.1

UTP/CTP de novo Synthesis
1. DHORD3, EC 1.3.3.1
   (S)-Dihydroorotate + Menaquinone 6 <-> Orotate + Menaquinol 6  (cytosol)
   Genes: WP_091231090.1

Riboflavin metabolism
1. GTP cyclohydrolase II
   GTP + 3 H2O -> Formate + 2 H+ + Diphosphate + 2 5 Diamino 6 hydroxy 4 5 phosphoribosylamino pyrimidine  (cytosol)
   Genes: WP_091231477.1 or WP_091234983.1
2. Diaminohydroxyphosphoribosylaminopyrimidine deaminase
   H+ + H2O + 2 5 Diamino 6 hydroxy 4 5 phosphoribosylamino pyrimidine -> 5-Amino-6-(5'-phosphoribosylamino)uracil + Ammonium  (cytosol)
   Genes: WP_091234987.1

Tetrahydrobiopterin
1. 6,7-dihydropteridine reductase, EC 1.5.1.34
   H+ + Nicotinamide adenine dinucleotide - reduced + 6,7-Dihydrobiopterin -> Nicotinamide adenine dinucleotide + Tetrahydrobiopterin  (cytosol)
   Genes: WP_091230717.1

Fatty Acid Degradation
1. Fatty acid  CoA ligase  tetradecanoate
   ATP + Coenzyme A + Tetradecanoate (n-C14:0) -> AMP + Diphosphate + Tetradecanoyl-CoA (n-C14:0CoA)  (cytosol)
   Genes: WP_091225766.1 or WP_091229094.1

Fructose and mannose metabolism
1. D Fructose 1 phosphate D glyceraldehyde 3 phosphate lyase, EC 4.1.2.13
   D-Fructose 1-phosphate <-> Dihydroxyacetone phosphate + D-Glyceraldehyde  (cytosol)
   Genes: WP_091236425.1
2. D sorbitol dehydrogenase  D fructose producing, EC 1.1.1.15
   Nicotinamide adenine dinucleotide + D-Sorbitol -> D-Fructose + H+ + Nicotinamide adenine dinucleotide - reduced  (cytosol)
   Genes: WP_091228170.1 or WP_091235673.1

Energy Metabolism
1. Quinon:iron(III) oxidoreductase
   2 Fe3+ [extracellular space] + Ubiquinol [cytosol] -> 2 Fe2+ [extracellular space] + 2 H+ [extracellular space] + Ubiquinone [cytosol]
2. Flavodoxin : nadp reductase
   2 Flavodoxin reduced + H+ + Nicotinamide adenine dinucleotide - reduced + 2 Nicotinamide adenine dinucleotide phosphate <-> 2 Flavodoxin semi oxidized + Nicotinamide adenine dinucleotide + 2 Nicotinamide adenine dinucleotide phosphate - reduced  (cytosol)

Respiratory chain
1. FRDO, EC 1.18.1.2
   Nicotinamide adenine dinucleotide phosphate + Reduced ferredoxin <-> H+ + Nicotinamide adenine dinucleotide phosphate - reduced + Oxidized ferredoxin  (cytosol)
2. LDH D1
   D-Lactate + Menaquinone 6 -> Pyruvate + Menaquinol 6  (cytosol)

Putative Transporters
1. D-galactarte transport via proton symport, reversible
   D-Galactarate [extracellular space] + H+ [extracellular space] <-> D-Galactarate [cytosol] + H+ [cytosol]
   Genes: WP_091236568.1
2. D-glucarate transport via proton symport, reversible
   D-Glucarate [extracellular space] + H+ [extracellular space] <-> D-Glucarate [cytosol] + H+ [cytosol]
   Genes: WP_091236568.1

One carbon pool by folate
1. Glycine cleavage complex, EC 2.1.2.10
   5,6,7,8-Tetrahydrofolate + S Aminomethyldihydrolipoylprotein -> 5,10-Methylenetetrahydrofolate + Ammonium + Dihydrolipolprotein  (cytosol)
   Genes: WP_091225805.1

Glucan Metabolism
1. Glucan hydrolysis by beta-1,4- and beta-1,3 glucosidase
   3 H2O + Beta-1,3/1,4-glucan (Barley, n=4, Glc beta1->3,4 Glc) -> 4 D-Glucose  (cytosol)
   Genes: WP_091230821.1 or WP_091231553.1
2. Glucan hydrolysis by beta-1,4- and beta-1,3 glucosidase
   5 H2O + Beta-1,3/1,4-glucan (Barley, n=6, Glc beta1->3,4 Glc) -> 6 D-Glucose  (cytosol)
   Genes: WP_091230821.1 or WP_091231553.1

Glycogen Metabolism
1. Glycogen hydrolysis by samylases
   1124 H2O + Glycogen (n=1500 repeat units) (glc alpha 1,4/6 glc) -> 750 D-Glucose + 375 Maltose  (extracellular space)
   Genes: WP_091235675.1

Glutathione metabolism
1. Glutathione peridoxase, EC 1.11.1.9
   2 Reduced glutathione + Hydrogen peroxide -> Oxidized glutathione + 2 H2O  (cytosol)
   Genes: WP_091228251.1

Nitrite metabolism
1. Hydroxylamine reductase, EC 1.7.99.1
   2 H+ + Nicotinamide adenine dinucleotide - reduced + Hydroxylamine -> H2O + Nicotinamide adenine dinucleotide + Ammonium  (cytosol)
   Genes: WP_091227613.1
2. NTRARz
   Nitrate + Reduced thioredoxin -> H2O + Nitrite + Oxidized thioredoxin  (cytosol)
   Genes: WP_091232311.1

Lipids
1. B-ketoacyl synthetase (n-C14:0), EC 2.3.1.41
   Acetyl-CoA + 17 H+ + 6 Malonyl-CoA + 12 Nicotinamide adenine dinucleotide phosphate - reduced -> 6 CO2 + 7 Coenzyme A + 5 H2O + 12 Nicotinamide adenine dinucleotide phosphate + Tetradecanoate (n-C14:0)  (cytosol)
   Genes: (WP_091226387.1 and WP_091226392.1) or (WP_091226171.1 and WP_091226387.1 and WP_091226389.1 and WP_091226390.1 and WP_091226392.1 and WP_091233344.1)

Fatty acid elongation
1. B-ketoacyl synthetase (palmitate, n-C16:0), EC 2.3.1.85
   Acetyl-CoA + 20 H+ + 7 Malonyl-CoA + 14 Nicotinamide adenine dinucleotide phosphate - reduced -> 7 CO2 + 8 Coenzyme A + 6 H2O + Hexadecanoate (n-C16:0) + 14 Nicotinamide adenine dinucleotide phosphate  (cytosol)
   Genes: (WP_091226387.1 and WP_091226392.1) or (WP_091226171.1 and WP_091226387.1 and WP_091226389.1 and WP_091226390.1 and WP_091233344.1)

Channel-type facilitator
1. Potassium transport out via proton antiport
   Potassium [cytosol] + H+ [extracellular space] -> H+ [cytosol] + Potassium [extracellular space]
   Genes: WP_091235574.1 or WP_091235577.1 or WP_091235579.1 or WP_091235582.1 or WP_091235584.1 or WP_091235612.1

Laminarine Metabolism
1. Laminaribiase
   H2O + Laminaribiose -> 2 D-Glucose  (cytosol)
   Genes: WP_091230821.1 or WP_091231553.1

Nicotinate and nicotinamide metabolism
1. NAPRTase, EC 2.4.2.11
   H+ + Nicotinate + 5-Phospho-alpha-D-ribose 1-diphosphate -> Nicotinate D-ribonucleotide + Diphosphate  (cytosol)
   Genes: WP_091228089.1

Purine metabolism
1. Nucleoside diphosphate kinase  ATPIDP, EC 2.7.4.6
   ATP + IDP -> ADP + ITP  (cytosol)
   Genes: WP_091236108.1

Nitrogen metabolism
1. Nitric oxide dioxygenase, EC 1.14.12.17
   Nicotinamide adenine dinucleotide - reduced + 2 Nitric oxide + 2 O2 -> H+ + Nicotinamide adenine dinucleotide + 2 Nitrate  (cytosol)
   Genes: WP_091227890.1
2. Nitric oxide dioxygenase, EC 1.14.12.17
   Nicotinamide adenine dinucleotide phosphate - reduced + 2 Nitric oxide + 2 O2 -> H+ + Nicotinamide adenine dinucleotide phosphate + 2 Nitrate  (cytosol)
   Genes: WP_091227890.1

Biomass and maintenance functions
1. Nucleoside-triphosphatase (ATP), EC 3.6.4.9
   ATP + H2O -> ADP + H+ + Phosphate  (cytosol)
   Genes: WP_091226665.1 or WP_091227849.1 or WP_091234778.1 or WP_091235130.1
2. ATP maintenance requirement, EC 3.6.1.15, 3.6.1.3, 3.6.1.5
   ATP + H2O -> ADP + H+ + Phosphate  (cytosol)
   Genes: none (spontaneous)

Nitrate Reduction Pathway
1. Nitrite Reductase (hydroxylamine forming)
   5 H+ + Nitrite + 2 Ferredoxin (reduced form 4:2) -> H2O + 2 Ferredoxin (oxidized form 4:2) + Hydroxylamine  (cytosol)

TCA cycle
1. 2-oxoglutarate synthase (rev), EC 1.2.7.3
   2-Oxoglutarate + Coenzyme A + H+ + Oxidized ferredoxin -> CO2 + Succinyl-CoA + Reduced ferredoxin  (cytosol)
   Genes: WP_091226187.1 and WP_091226189.1
2. Pyruvate dehydrogenase (dihydrolipoamide dehydrogenase) reversible, EC 1.8.1.4
   Nicotinamide adenine dinucleotide + Dihydrolipoamide -> H+ + Nicotinamide adenine dinucleotide - reduced + Lipoamide  (cytosol)
   Genes: WP_091227059.1 or WP_091231282.1

Photorespiration/Glyoxylate Degredation
1. Oxalate decarboxylase, EC 4.1.1.2
   H+ + Oxalate -> CO2 + Formate  (cytosol)
   Genes: WP_091230111.1

Aromatic Acid Breakdown
1. Phenylacetic acid transport via outer membrane porin
   Phenylacetic acid [extracellular space] <-> Phenylacetic acid [periplasm]
   Genes: WP_091227617.1

Gluconeogenesis
1. Pyruvate dehydrogenase (lipoamide), EC 1.2.4.1
   H+ + Pyruvate + Lipoamide -> CO2 + S-Acetyldihydrolipoamide  (cytosol)
   Genes: WP_091231276.1 or WP_091231282.1
2. Pyruvate dehydrogenase (dihydrolipoamide) reversible, EC 2.3.1.12
   Coenzyme A + S-Acetyldihydrolipoamide <-> Acetyl-CoA + Dihydrolipoamide  (cytosol)

Homogentisate Pathway
1. L-Phenylalanine,tetrahydrobiopterin:oxygen oxidoreductase (4-hydroxylating) Phenylalanine, tyrosine and tryptophan biosynthesis EC:1.14.16.1
   O2 + L-Phenylalanine + Tetrahydrobiopterin -> H2O + L-Tyrosine + 6,7-Dihydrobiopterin  (cytosol)

Respiration
1. Polyphosphate kinase
   ATP + Diphosphate -> ADP + Inorganic triphosphate  (cytosol)
   Genes: WP_091233197.1

Vitamin B6 metabolism
1. Pyridoxine oxidase, EC 1.4.3.5
   O2 + Pyridoxine -> Hydrogen peroxide + Pyridoxal  (cytosol)
   Genes: WP_091235393.1

Raffinose Metabolism
1. Raffinose hydrolyzing enzyme, EC 3.2.1.26
   H2O + Raffinose -> D-Fructose + Melibiose  (cytosol)
   Genes: WP_091232837.1

Alternate Carbon source
1. Raffinose hydrolase, EC 3.2.1.26
   H2O + Raffinose -> D-Fructose + Melibiose  (periplasm)
   Genes: WP_091232837.1

Pentose and glucuronate interconversions
1. RBK Dr, EC 2.7.1.16, 2.7.1.47
   ATP + D-Ribulose -> ADP + H+ + D-Ribulose 5-phosphate  (cytosol)
   Genes: WP_091226808.1

Glycogen and sucrose metabolism
1. Sucrose-phosphate phosphatase, EC 3.1.3.24
   H2O + Sucrose 6-phosphate -> Phosphate + Sucrose  (cytosol)
   Genes: WP_091231458.1

Alanine, aspartate and glutamate metabolism
1. Serine-pyruvate aminotransferase, EC 2.6.1.51
   Pyruvate + L-Serine <-> L-Alanine + Hydroxypyruvate  (cytosol)
   Genes: WP_091227576.1

Lipopolysaccharide biosynthesis
1. DTDP-4-dehydrorhamnose reductase, EC 1.1.1.133
   DTDP-L-rhamnose + Nicotinamide adenine dinucleotide phosphate <-> DTDP-4-dehydro-6-deoxy-L-mannose + H+ + Nicotinamide adenine dinucleotide phosphate - reduced  (cytosol)
   Genes: WP_091235287.1

Cofactor and Prosthetic Group Metabolism
1. Hydrogen peroxide reductase (thioredoxin), EC 1.11.1.16
   Hydrogen peroxide + Reduced thioredoxin -> 2 H2O + Oxidized thioredoxin  (cytosol)
   Genes: (WP_091225811.1 and WP_091233327.1) or (WP_091227981.1 and WP_091233327.1) or (WP_091228223.1 and WP_091232311.1)

Glycine, serine, alanine, and threonine metabolism
1. L-allo-Threonine Aldolase, EC 4.1.2.5
   L-Allo-threonine -> Acetaldehyde + Glycine  (cytosol)
   Genes: WP_091235139.1
2. Threonine aldolase, EC 4.1.2.5
   L-Threonine -> Acetaldehyde + Glycine  (cytosol)
   Genes: WP_091235139.1

Tryptophan metabolism
1. Tryptophan transaminase, EC 2.6.1.27
   2-Oxoglutarate + L-Tryptophan <-> L-Glutamate + Indolepyruvate  (cytosol)
   Genes: WP_091225721.1 or WP_091232235.1 or WP_091235764.1 or WP_091236598.1

Aminosugar metabolism
1. UDP-N-acetyl-D-glucosamine 2-epimerase (Hydrolysis), EC 5.1.3.7
   H2O + UDP-N-acetyl-D-glucosamine -> N-Acetyl-D-mannosamine + H+ + UDP  (cytosol)
   Genes: WP_091232726.1